Adenosylcobalamin biosynthesis in Flavobacterium caeni

Class: Cofactor biosynthesis. Proteins placed by automatic annotation (unreviewed entries).

Sub-pathway: adenosylcobalamin from cob(II)yrinate a,c-diamide
Step 2 of 7: corrinoid adenosyltransferase (EC 2.5.1.17). Genes: SAMN02927903_00047 (A0A1G5AKY6)
  2 cob(II)yrinate a,c diamide + reduced [electron-transfer flavoprotein] + 2 ATP = 2 adenosylcob(III)yrinate a,c-diamide + 2 triphosphate + oxidized [electron-transfer flavoprotein] + 3 H(+) [RHEA:11528]
  2 cob(II)alamin + reduced [electron-transfer flavoprotein] + 2 ATP = 2 adenosylcob(III)alamin + 2 triphosphate + oxidized [electron-transfer flavoprotein] + 3 H(+) [RHEA:28671]
